Organism: Hamiltosporidium tvaerminnensis. Proteins placed by automatic annotation (unreviewed entries).

Sub-pathway: N-acetyl-alpha-D-glucosamine 1-phosphate from alpha-D-glucosamine 6-phosphate (route I)
Step 1 of 2: glucosamine-phosphate N-acetyltransferase (EC 2.3.1.4). Genes: CWI38_0178p0020 (A0A4Q9LAT9)
  D-glucosamine 6-phosphate + acetyl-CoA = N-acetyl-D-glucosamine 6-phosphate + CoA + H(+) [RHEA:10292]

Sub-pathway: alpha-D-glucosamine 6-phosphate from D-fructose 6-phosphate
Step 1 of 1: glutamine--fructose-6-phosphate transaminase (isomerizing) (EC 2.6.1.16). Genes: CWI38_0767p0010 (A0A4Q9LUR9)
  D-fructose 6-phosphate + L-glutamine = D-glucosamine 6-phosphate + L-glutamate [RHEA:13237]

Pathway: UDP-N-acetyl-alpha-D-glucosamine biosynthesis (nucleotide-sugar biosynthesis) in Hamiltosporidium tvaerminnensis.
